A KEGG organism pathway
Organism: Acinetobacter ursingii (Prokaryotes > Bacteria > other Gammaproteobacteria > Acinetobacter)
The steps and any description are KEGG's general ones. This genome's genes are matched to them by orthology.
Only part of this genome's gene assignments is listed here.

Interactions and regulation (reference wiring, genes placed by orthology):
* Key: -> activation, -| inhibition, => induced expression, =| repressed expression, --- binding, -+- dissociation, ..> indirect effect, -/- lost interaction, ... state change.
* Sulfate/Thiosulfate is linked to the complex of URS_2273 [cysA] + URS_2274 [cysW] + URS_2275 [cysU] + URS_2277 [cysP] (relation type not given)
* Orthophosphate is linked to the complex of URS_3047 [pstB] + URS_3048 [pstA] + URS_3049 [pstC] + URS_3050 [pstS] (relation type not given)
* Taurine is linked to the complex of URS_3172 [tauB] + URS_3171 [tauC] + URS_3173 [tauA] (relation type not given)
* Alkanesulfonate is linked to URS_1162 [ssuB] (relation type not given)
* L-Glutamate/L-Aspartate is linked to the complex of URS_2572 [gltL] + URS_2570 [gltJ] + URS_2571 [gltK] (relation type not given)
* Molybdate is linked to the complex of URS_0088 [modC] + URS_0089 [modB] + URS_0090 [modA] (relation type not given)
* Lipoprotein is linked to the complex of URS_2006 [lolD] + URS_2005 [lolC_E_F] (relation type not given)
* Lipopolysaccharide is linked to the complex of URS_3162 [lptB] + URS_0763 [lptG] + URS_0764 [lptF] (relation type not given)
* D-Methionine is linked to the complex of URS_2518 [metN] + URS_2517 [metI] (relation type not given)
* Phospholipid is linked to the complex of URS_0613 [mlaF] + URS_0612 [mlaE] + URS_0610 [mlaC] + URS_0611 [mlaD] + URS_0609 [mlaB] (relation type not given)
* Adenosine/Inosine/Uridine is linked to the complex of URS_3345 [bmpA] + URS_0815 [nupC] + URS_0817 [nupA] + URS_0816 [nupB] (relation type not given)
* Zinc cation is linked to the complex of URS_0847 [znuC] + URS_0848 [znuB] + URS_0845 [znuA] (relation type not given)

Genes:
* URS_0088: molybdenum transport ATP-binding protein ModC [K02017; EC 7.3.2.5]
* URS_0089: molybdate transport system permease protein [K02018]
* URS_0090: molybdenum ABC transporter, periplasmic molybdenum-binding protein ModA [K02020]
* URS_3047: phosphate transport ATP-binding protein PstB [K02036; EC 7.3.2.1]
* URS_3049: phosphate transport system permease protein [K02037]
* URS_3048: phosphate transport system permease protein [K02038]
* URS_3050: phosphate transport system substrate-binding protein [K02040]
* URS_2273: sulfate and thiosulfate import ATP-binding protein CysA [K02045; EC 7.3.2.3]
* URS_2275: sulfate/thiosulfate transport system permease protein [K02046]
* URS_2274: sulfate/thiosulfate transport system permease protein [K02047]
* URS_2277: sulfate/thiosulfate transport system substrate-binding protein [K02048]
* URS_0613: phospholipid/cholesterol/gamma-HCH transport system ATP-binding protein [K02065]
* URS_0612: phospholipid/cholesterol/gamma-HCH transport system permease protein [K02066]
* URS_0611: phospholipid/cholesterol/gamma-HCH transport system substrate-binding protein [K02067]
* URS_2518: methionine ABC transporter ATP-binding protein [K02071]
* URS_2517: methionine ABC transporter permease protein [K02072]
* URS_1784: macrolide transport system ATP-binding/permease protein [K05685; EC 7.6.2.-]
* URS_3162: lipopolysaccharide ABC transporter, ATP-binding protein LptB [K06861; EC 7.5.2.5]
* URS_0764: lipopolysaccharide export system permease protein [K07091]
* URS_0609: phospholipid transport system transporter-binding protein [K07122]
* URS_0610: phospholipid transport system substrate-binding protein [K07323]
* URS_3345: nucleoside ABC transporter, periplasmic nucleoside-binding protein [K07335]
* URS_2005: lipoprotein-releasing system permease protein [K09808]
* URS_2006: lipoprotein-releasing system ATP-binding protein [K09810; EC 7.6.2.-]
* URS_0845: zinc transport system substrate-binding protein [K09815]
* URS_0848: zinc transport system permease protein [K09816]
* URS_0847: zinc ABC transporter, ATP-binding protein ZnuC [K09817; EC 7.2.2.20]
* URS_2571: glutamate/aspartate transport system permease protein [K10002]
* URS_2570: glutamate/aspartate transport system permease protein [K10003]
* URS_2572: glutamate aspartate transport ATP-binding protein GltL [K10004; EC 7.4.2.1]
* URS_3172: taurine transport ATP-binding protein TauB [K10831; EC 7.6.2.7]
* URS_2462: lipid A export ATP-binding/permease protein MsbA [K11085; EC 7.5.2.6]
* URS_0763: lipopolysaccharide export system permease protein [K11720]
* URS_3292: microcin C transport system substrate-binding protein [K13893]
* URS_3291: microcin C transport system permease protein [K13894]
* URS_3290: microcin C transport system permease protein [K13895]
* URS_3289: microcin C transport system ATP-binding protein [K13896]
* URS_3173: taurine transport system substrate-binding protein [K15551]
* URS_3171: taurine transport system permease protein [K15552]
* URS_1162: alkanesulfonate ABC transporter ATP-binding protein [K15555; EC 7.6.2.14]
* URS_2787: ATP-binding cassette, subfamily B, multidrug efflux pump [K18893]
* URS_1341: sulfate/thiosulfate transport system substrate-binding protein [K23163]
* URS_0816: general nucleoside transport system permease protein [K23535]
* URS_0815: general nucleoside transport system permease protein [K23536]
* URS_0817: general nucleoside transport system ATP-binding protein [K23537]

The pathway described above: ABC transporters - Acinetobacter ursingii
KEGG pathway aug02010
Class: Environmental Information Processing > Membrane transport
